DNA damage response > homologous recombination repair (HR) > single-strand annealing (SSA) pathway
Glycine max, MapMan bin assignment (MapMan store resource 533)

Identifier: 14.3.6
Parent bin: DNA damage response > homologous recombination repair (HR)
Child terms with annotated genes: DNA damage response > homologous recombination repair (HR) > single-strand annealing (SSA) pathway > protein factor (RAD51B) (1); DNA damage response > homologous recombination repair (HR) > single-strand annealing (SSA) pathway > protein factor (RAD51D) (1); DNA damage response > homologous recombination repair (HR) > single-strand annealing (SSA) pathway > protein factor (XRCC2) (2)

DNA damage response > homologous recombination repair (HR) > single-strand annealing (SSA) pathway > protein factor (RAD51B) (1):
LOC100789073

DNA damage response > homologous recombination repair (HR) > single-strand annealing (SSA) pathway > protein factor (RAD51D) (1):
- LOC100780427 (DNA repair protein RAD51 homolog 4-like)

DNA damage response > homologous recombination repair (HR) > single-strand annealing (SSA) pathway > protein factor (XRCC2) (2):
LOC100818578 LOC100807727
